MapMan bin: Cytoskeleton organisation > microtubular network > Kinesin microtubule-based motor protein activities > motor protein (Kinesin-7)
Species: Digitaria exilis
Database: MapMan bin assignment (PLAZA 5.0)
Identifier: 20.1.3.6
Parent bin: Cytoskeleton organisation > microtubular network > Kinesin microtubule-based motor protein activities

Genes assigned to this bin (16):
- Dexi1A01G0021890
- Dexi1B01G0020520
- Dexi2A01G0017740
- Dexi2B01G0016710
- Dexi2B01G0036020
- Dexi6A01G0020480
- Dexi6B01G0019560
- Dexi7A01G0013990
- Dexi7B01G0007800
- Dexi7B01G0014850
- Dexi8A01G0011830
- Dexi8B01G0010730
- Dexi9A01G0005190
- Dexi9A01G0018430
- Dexi9B01G0004930
- DexiUA01G0023060
